A KEGG organism pathway
Organism: Kosakonia pseudosacchari (Prokaryotes > Bacteria > Enterobacteria > Kosakonia)
Derived from the reference map by orthology, which does not show that the pathway is active here.

Reactions
- D-Glucose 1-phosphate => dTDP-glucose. dTTP + D-Glucose 1-phosphate <=> Diphosphate + dTDP-glucose (R02328, EC 2.7.7.24). Catalysed by glucose-1-phosphate thymidylyltransferase: rfbA (IP581_14605).
- dTDP-glucose => dTDP-4-oxo-6-deoxy-D-glucose. dTDP-glucose <=> dTDP-4-oxo-6-deoxy-D-glucose + H2O (R06513, EC 4.2.1.46). Catalysed by dTDP-glucose 4,6-dehydratase: rfbB (IP581_14615).

This pathway is Acarbose and validamycin biosynthesis - Kosakonia pseudosacchari.
KEGG pathway kpse00525
Class: Metabolism > Biosynthesis of other secondary metabolites
